Pathway: Sulfur relay system - Methylocella tundrae
KEGG pathway mtun04122
Organism: Methylocella tundrae (Prokaryotes > Bacteria > Alphaproteobacteria > Methylocella)
The steps and any description are KEGG's general ones. This genome's genes are matched to them by orthology.
Class: Genetic Information Processing > Folding, sorting and degradation

[Interactions and regulation (reference wiring, genes placed by orthology)]
- iscS activates sseA.
- iscS activates tusA.
- moaD binds ubaA.
- moaD activates moaE.
- iscS activates ubaA.

[Genes]
- mnmA (MTUNDRAET4_3232): tRNA-specific 2-thiouridylase MnmA [K00566; EC 2.8.1.13]
- sseA (MTUNDRAET4_0866): 3-mercaptopyruvate sulfurtransferase [K01011; EC 2.8.1.1, 2.8.1.2]
- thiS (MTUNDRAET4_2159): sulfur carrier protein [K03154]
- moaE (MTUNDRAET4_2199): molybdopterin synthase, large subunit [K03635; EC 2.8.1.12]
- moaD (MTUNDRAET4_2198): sulfur-carrier protein [K03636]
- moaC (MTUNDRAET4_1090): molybdopterin biosynthesis, protein C [K03637; EC 4.6.1.17]
- moaA (MTUNDRAET4_0768): GTP 3',8-cyclase [K03639; EC 4.1.99.22]
- mog (MTUNDRAET4_2273): Molybdopterin adenylyltransferase [K03831; EC 2.7.7.75]
- tusA (MTUNDRAET4_0967): tRNA 2-thiouridine synthesizing protein A [K04085; EC 2.8.1.-]
- iscS (MTUNDRAET4_2335): cysteine desulfurase (tRNA sulfurtransferase), PLP-dependent [K04487; EC 2.8.1.7]
- ubaA (MTUNDRAET4_4184): SAMP-activating enzyme E1 [K21029; EC 2.7.7.80]
